Pathway: penbutolol pharmacodynamics pathway
Species: Pan paniscus
Database: Rat Genome Database Pathway Ontology annotations
Description: The pathway of penbutolol-target interaction and of the biochemical or physiological responses to drug. The drug is non-selective blocker of adrenergic receptor beta. Genetic variations can cause differences in the response of the organism to the drug.
Identifier: PW:0002239
Parent terms: is a penbutolol drug pathway
Evidence codes: ISO sequence orthology

Genes annotated directly: ISO from SMPDB (60):
ABCC8, ABCC9, ADRB1, AGTR1, ALG10B, ATP1A1, ATP1A2, ATP1A3, ATP1A4, ATP1B1, ATP1B2, ATP1B3, ATP1B4, ATP2A2, CACNA1C, CACNA1G, CACNA1H, CACNA2D2, CACNB1, CALM1, CHRM2, DLG1, FXYD2, HCN4, ITPR1,
KCNA5, KCND3, KCNE1, KCNE2, KCNH2, KCNIP2, KCNJ11, KCNJ2, KCNJ3, KCNJ4, KCNJ5, KCNJ8, KCNK1, KCNQ1, MYLK, PLCB1, PLN, PRKACA, PRKAR1A, RYR2, SCN5A, SLC8A1, SNTA1, SNTB1, SNTB2,
TNNC1, TNNC2, TNNI1, TNNI2, TNNI3, TNNT1, TNNT2, TNNT3, TPM1, TPM2
